Organism: Sisymbrium irio
Source: PlantRegMap
Method: promoter motif matches that lie in conserved elements or pass the FunTFBS conservation filter

Targets with a functional binding site (FunTFBS) (86):
676715818, 676725006, 676786734, 676746088, 676792746, 676737322, 676779250, 676731416, 676731100, 676723238, 676752384, 676733542, 676759370, 676764948, 676750664, 676740676, 676724136, 676727182, 676752222, 676769522, 676757378, 676742454, 676762652, 676729154, 676711210,
676782116, 676731420, 676761226, 676762654, 676742354, 676736816, 676779680, 676763062, 676789394, 676743324, 676715906, 676754714, 676776462, 676726550, 676779840, 676721344, 676762528, 676716020, 676729186, 676725756, 676717420, 676750662, 676766370, 676709846, 676778936,
676764394, 676718004, 676766372, 676756110, 676776918, 676726834, 676742338, 676765798, 676747520, 676746040, 676775494, 676719324, 676726832, 676762080, 676759166, 676732736, 676788532, 676788054, 676757420, 676724198, 676752060, 676755272, 676794046, 676789438, 676746418,
676736758, 676736394, 676740052, 676759810, 676727180, 676768498, 676746130, 676736396, 676757522, 676715178, 676711394

Targets with a motif in a conserved element (377):
676708018, 676708330, 676708342, 676708468, 676708712, 676708864, 676708890, 676708940, 676709390, 676709598, 676709630, 676709688, 676709708, 676709884, 676709890, 676710004, 676710060, 676710088, 676710438, 676710646, 676710954, 676711524, 676711952, 676711976, 676712578,
676712678, 676712732, 676712734, 676713164, 676713352, 676713426, 676713604, 676713646, 676713748, 676713828, 676714300, 676714314, 676714772, 676714822, 676714824, 676715070, 676715242, 676715484, 676716180, 676716294, 676716364, 676716650, 676717442, 676717696, 676717784,
676717786, 676717868, 676718008, 676718198, 676718258, 676718786, 676718952, 676719358, 676719390, 676719472, 676719662, 676720366, 676720532, 676720542, 676720554, 676720624, 676720644, 676720802, 676720850, 676720946, 676720948, 676720966, 676720980, 676721090, 676721152,
676721194, 676721230, 676721318, 676721372, 676721566, 676721690, 676721780, 676722016, 676723270, 676723324, 676723392, 676723412, 676723554, 676723566, 676723594, 676724146, 676724342, 676724384, 676724510, 676724698, 676724748, 676724862, 676725722, 676726030, 676726142,
676726966, 676727028, 676727104, 676727170, 676727500, 676727810, 676729010, 676729268, 676729560, 676729640, 676730046, 676730806, 676731036, 676731074, 676731150, 676731828, 676732108, 676732110, 676732310, 676732962, 676732964, 676732990, 676733642, 676733662, 676733716,
676733866, 676734324, 676734368, 676734604, 676734728, 676734744, 676734832, 676734886, 676735004, 676735688, 676735900, 676735930, 676736130, 676736132, 676737250, 676737330, 676737732, 676737774, 676737778, 676737874, 676737936, 676738016, 676738056, 676738908, 676739470,
676739618, 676739652, 676739800, 676740012, 676740266, 676740478, 676740584, 676740586, 676740672, 676741186, 676741372, 676741914, 676742052, 676742166, 676742282, 676742542, 676742848, 676742858, 676743020, 676743194, 676743372, 676743548, 676743594, 676743610, 676743812,
676743938, 676744166, 676744264, 676744320, 676744856, 676745360, 676745420, 676745710, 676746584, 676746770, 676747060, 676747062, 676747164, 676747492, 676748384, 676748808, 676749122, 676749134, 676749180, 676749210, 676749394, 676749650, 676749662, 676749702, 676749828,
676749882, 676749938, 676750298, 676750598, 676750762, 676751046, 676751064, 676751120, 676751278, 676751324, 676751394, 676751510, 676752068, 676752212, 676752388, 676752444, 676752466, 676752792, 676752856, 676752870, 676753108, 676753340, 676753410, 676753430, 676753704,
676753854, 676754006, 676754296, 676754604, 676754612, 676754708, 676754836, 676754870, 676754896, 676754958, 676755042, 676755278, 676755358, 676755816, 676755902, 676756088, 676756380, 676756386, 676756398, 676756508, 676756738, 676756756, 676757302, 676757326, 676757396,
676757696, 676757748, 676757812, 676758268, 676758464, 676758640, 676758852, 676759002, 676759136, 676759218, 676759314, 676759422, 676759754, 676759808, 676760394, 676760566, 676760832, 676760834, 676761212, 676761552, 676762082, 676762202, 676762354, 676762356, 676762492,
676762750, 676763212, 676763442, 676763574, 676763644, 676764300, 676764304, 676764352, 676764994, 676764996, 676765174, 676765734, 676765868, 676766054, 676766298, 676766488, 676767216, 676767238, 676767576, 676769310, 676770180, 676770570, 676770600, 676771552, 676772178,
676772180, 676772206, 676772250, 676773104, 676773628, 676773730, 676774322, 676774732, 676775110, 676776344, 676776788, 676776966, 676777662, 676777706, 676777832, 676778002, 676779748, 676780026, 676780178, 676780244, 676780626, 676781380, 676781590, 676781610, 676781906,
676781946, 676782088, 676782288, 676782590, 676782692, 676783370, 676783466, 676783938, 676784720, 676784722, 676785006, 676785254, 676785534, 676785710, 676785914, 676785948, 676786080, 676786084, 676786622, 676786834, 676787144, 676788000, 676788188, 676788224, 676788540,
676788544, 676788556, 676788620, 676788688, 676789288, 676789322, 676789518, 676789582, 676789588, 676789606, 676789616, 676790036, 676790132, 676790164, 676790248, 676790908, 676791064, 676791668, 676792538, 676792592, 676792614, 676792652, 676794160, 676794212, 676794228,
676794570, 676794736

Regulon: 676758260 targets
